Purine metabolism in Ligaoa zhengdingensis
Subsystem of 2763658.3 (emmamglass/ProbioticsAndWomensHealth), a genome-scale metabolic model of Ligaoa zhengdingensis. It holds 70 reactions and 81 genes.
The model file names no subsystems; reactions are grouped by the subsystem or pathway that their identifiers have in BiGG, VMH, KEGG or MetaCyc, so a group may be only a fragment of its pathway.
The model names genes by KEGG entries, such as ock:EXM22_17505. These are probably homologs, not this organism's own genes.

- ATP -> PPi + cAMP + H+ in the cytosol. Adenylate Cyclase, Nucleus (EC 4.6.1.1), encoded by ock:EXM22_17505 or ter:Tery_3412 or mlg:CWB41_11695 or rhz:RHPLAN_22740 or cfus:CYFUS_009716 or aba:Acid345_2395 or lbo:LBWT_16550 or ppsc:EHS13_18000 or len:LEP3755_10520 or arp:NIES39_E02730 or ter:Tery_3999 or hhg:XM38_019390 or sok:D0B54_20820 or teh:GKE56_07695 or fer:FNB15_06110 or bof:FQV39_14950.
- H2O + cAMP -> AMP + H+ in the cytosol. Adenosine 3',5'-Phosphate 5'-Nucleotidohydrolase, Nucleus (EC 3.1.4.17, 3.1.4.53), encoded by ccoh:SAMEA4530647_0482 or say:TPY_0915.
- GTP -> cGMP + PPi + H+ in the cytosol. Guanylate Cyclase, Nucleus (EC 4.6.1.1, 4.6.1.2), encoded by ock:EXM22_17505 or ter:Tery_3412 or mlg:CWB41_11695 or rhz:RHPLAN_22740 or cfus:CYFUS_009716 or aba:Acid345_2395 or lbo:LBWT_16550 or ppsc:EHS13_18000 or len:LEP3755_10520 or arp:NIES39_E02730 or ter:Tery_3999 or hhg:XM38_019390 or sok:D0B54_20820 or teh:GKE56_07695 or fer:FNB15_06110 or bof:FQV39_14950.
- Guanine + PRPP -> GMP + PPi + H+ in the cytosol. Diphosphate 5-Phospho-Alpha-D-Ribosyltransferase (EC 2.4.2.22, 2.4.2.7, 2.4.2.8), encoded by ccel:CCDG5_0696 or rob:CK5_20980 or ral:Rumal_1168 or mpg:Theba_0375.
- ATP + H+ + GMP <-> ADP + GDP in the cytosol. Guanylate Kinase (EC 2.7.4.8), encoded by cthm:CFE_1118 or aac:Aaci_0066.
- H2O + GMP <-> Phosphate + Guanosine in the cytosol. 5'-AMP nucleotidase (EC 3.1.3.5), encoded by bana:BARAN1_0251.
- PPi + APS -> Sulfate + ATP in the cytosol. Sulfate Adenylyltransferase (EC 2.7.7.4), encoded by brk:CWS35_01960 or lpv:HYN51_03805 or tfu:Tfu_0420 or pmob:HG718_01310 or rpb:RPB_1042 or rpc:RPC_4017 or nio:NITINOP_1277 or cad:Curi_c25190.
- ATP + APS <-> 3-phosphoadenylylsulfate + ADP + H+ in the cytosol. Adenylylsulfate Kinase (EC 2.7.1.25), encoded by brk:CWS35_01960 or pmob:HG718_01310 or rpb:RPB_1042 or rpc:RPC_4017 or nio:NITINOP_1277 or cad:Curi_c25190.
- GDP + trdrd <-> H2O + dGDP + trdox in the cytosol. 2'-Deoxyguanosine 5'-diphosphate:oxidized-thioredoxin (EC 1.17.4.1), encoded by eha:Ethha_0229 or thas:C6Y53_03775.
- Phosphoenolpyruvate + H+ + dGDP <-> Pyruvate + dGTP in the cytosol. dATP:pyruvate O2-phosphotransferase (EC 2.7.1.40), encoded by ccel:CCDG5_1883.
- GDP + Phosphoenolpyruvate + H+ <-> Pyruvate + GTP in the cytosol. GTP:pyruvate 2-O-phosphotransferase (EC 2.7.1.40), encoded by ccel:CCDG5_1883.
- Phosphoenolpyruvate + H+ + dADP <-> Pyruvate + dATP in the cytosol. dATP:pyruvate 2-O-phosphotransferase (EC 2.7.1.40), encoded by ccel:CCDG5_1883.
- H2O + dGTP <-> Deoxyguanosine + Triphosphate + H+ in the cytosol. dGTP triphosphohydrolase (EC 3.1.5.1), encoded by dsy:DSY3289 or capr:EQM14_07515.
- H2O + dGTP -> dGMP + PPi + 2 H+ in the cytosol. 2'-Deoxyguanosine 5'-triphosphate diphosphohydrolase (EC 3.6.1.-, 3.6.1.19), encoded by ntr:B0W44_04475 or eha:Ethha_0322.
- H2O + dGMP -> Phosphate + Deoxyguanosine in the cytosol. 2'-Deoxyguanosine 5'-monophosphate phosphohydrolase (EC 3.1.3.5), encoded by ccel:CCDG5_0105 or bana:BARAN1_0251.
- ATP + H+ + dGMP <-> ADP + dGDP in the cytosol. Dgmp Phosphotransferase (EC 2.7.4.12, 2.7.4.8), encoded by cthm:CFE_1118 or aac:Aaci_0066.
- ADP + trdrd <-> H2O + dADP + trdox in the cytosol. 2'-Deoxyadenosine 5'-diphosphate:oxidized-thioredoxin (EC 1.17.4.1), encoded by eha:Ethha_0229 or thas:C6Y53_03775.
- ATP + H+ + dAMP <-> ADP + dADP in the cytosol. Atp:Damp Phosphotransferase (EC 2.7.4.11, 2.7.4.3), encoded by ccel:CCDG5_0202.
- H2O + ATP -> ADP + Phosphate + H+ in the cytosol. 3.6.4.9-RXN (EC 3.6.1.15, 3.6.1.3, 3.6.1.5), encoded by rbp:B6259_00435 or arf:AR1Y2_1817 or pagg:AL522_19405 or gms:SOIL9_02260 or aaxa:NCTC10138_00241 or rub:GBA63_18945 or saf:SULAZ_1426 or hau:Haur_3281 or dsy:DSY0154 or thi:THI_1352.
- Allantoin <-> (R)-Allantoin in the cytosol. (S)(+)-Allantoin racemase (EC 5.1.99.3), encoded by niy:FQ775_07940.
- Guanine + deoxyribose-1-phosphate -> Phosphate + Deoxyguanosine in the cytosol. Deoxyguanosine:orthophosphate ribosyltransferase (EC 2.4.2.1, 2.4.2.4), encoded by lbw:C3V36_13045.
- dITP + H2O -> dIMP + PPi + 2 H+ in the cytosol. 2'-Deoxyinosine-5'-triphosphate pyrophosphohydrolase (EC 3.6.1.-, 3.6.1.19), encoded by ntr:B0W44_04475 or eha:Ethha_0322.
- H2O + GTP -> PPi + 2 H+ + GMP in the cytosol. GTP diphosphohydrolase (diphosphate-forming) (EC 3.6.1.19, 3.6.1.8), encoded by ntr:B0W44_04475 or eha:Ethha_0322 or pagg:AL522_19405.
- H2O + ITP -> PPi + 2 H+ + IMP in the cytosol. Inosine 5'-triphosphate pyrophosphohydrolase (EC 3.6.1.-, 3.6.1.19, 3.6.1.8), encoded by ntr:B0W44_04475 or eha:Ethha_0322 or pagg:AL522_19405.
- H2O + NAD + IMP <-> NADH + H+ + XMP in the cytosol. IMP dehydrogenase (EC 1.1.1.205), encoded by rch:RUM_02120 or ncl:C5F47_08225.
- ATP + NH3 + XMP -> PPi + AMP + 3 H+ + GMP in the cytosol. Gmp Synthetase (EC 6.3.4.1, 6.3.5.2), encoded by fpla:A4U99_07100.
- H2O + ATP + L-Glutamine + XMP -> PPi + AMP + L-Glutamate + 3 H+ + GMP in the cytosol. GMP synthase (EC 6.3.5.2), encoded by fpla:A4U99_07100.
- H2O + XMP -> Phosphate + Xanthosine in the cytosol. Xanthosine 5'-Phosphate Phosphohydrolase (EC 3.1.3.5), encoded by bana:BARAN1_0251.
- L-Aspartate + GTP + IMP -> Adenylosuccinate + Phosphate + GDP + 2 H+ in the cytosol. ADENYLOSUCCINATE-SYNTHASE-RXN (EC 6.3.4.4), encoded by cpro:CPRO_20800.
- Adenylosuccinate <-> AMP + Fumarate in the cytosol. 6-N-(1,2-dicarboxyethyl)AMP AMP-lyase (EC 4.3.2.2), encoded by ccel:CCDG5_0037.
- SAICAR <-> Fumarate + AICAR in the cytosol. 6-N-(1,2-Dicarboxyethyl)Amp Amp-Lyase (EC 4.3.2.2), encoded by ccel:CCDG5_0037.
- 10-Formyltetrahydrofolate + AICAR <-> FAICAR + Tetrahydrofolate in the cytosol. 10-Formyltetrahydrofolate:5'-phosphoribosyl-5-amino-4- (EC 2.1.2.3), encoded by ruk:A4V00_16815.
- 10-Formyltetrahydrofolate + GAR <-> H+ + Tetrahydrofolate + N-Formyl-GAR in the cytosol. Phosphoribosylglycinamide Formyltransferase (EC 2.1.2.2), encoded by fpra:CG447_03725.
- H2O + ATP + L-Glutamine + N-Formyl-GAR -> ADP + Phosphate + L-Glutamate + H+ + 5'-Phosphoribosylformylglycinamidine in the cytosol. Phosphoribosylformylglycinamidine Synthase (EC 6.3.5.3), encoded by ral:Rumal_1739.
- 5'-Phosphoribosylformylglycinamidine + ATP <-> AIR + ADP + Phosphate + H+ in the cytosol. Phosphoribosylformylglycinamidine Cyclo-Ligase (EC 6.3.3.1), encoded by rus:RBI_II00079 or clt:CM240_2724.
- FAICAR -> H2O + IMP in the cytosol. IMP 1,2-hydrolase (decyclizing) (EC 2.1.2.3, 3.5.4.10), encoded by ruk:A4V00_16815 or rum:CK1_00690.
- H2O + IMP <-> Phosphate + Inosine in the cytosol. 5'-AMP nucleotidase (EC 3.1.3.5, 3.1.3.99), encoded by bana:BARAN1_0251.
- ADPribose + H2O -> AMP + 2 H+ + ribose-5-phosphate in the cytosol. Adp-Ribose Pyrophosphatase (EC 3.6.1.-, 3.6.1.13, 3.6.1.21), encoded by rus:RBI_I02057 or mla:Mlab_0185.
- 5-Amino-4-imidazolecarboxyamide + PRPP -> AICAR + PPi + H+ in the cytosol. 1-(5'-Phosphoribosyl)-5-Amino-4-Imidazolecarboxamide:Pyrophosphate Phosphoribosyltransferase (EC 2.4.2.7), encoded by ral:Rumal_1168.
- dAMP + H2O -> Phosphate + Deoxyadenosine in the cytosol. 2'-Deoxyadenosine 5'-monophosphate phosphohydrolase (EC 3.1.3.5), encoded by ccel:CCDG5_0105 or bana:BARAN1_0251.
- 5'-Phosphoribosyl-4-carboxy-5-aminoimidazole -> 5-phosphoribosyl-5-carboxyaminoimidazole + H+ in the cytosol. 5-carboxyamino-1-(5-phospho-D-ribosyl)imidazole carboxymutase (EC 5.4.99.18), encoded by hsd:SD1D_0979.
- H2O + ATP -> PPi + AMP + 2 H+ in the cytosol. ATP Pyrophosphatase (EC 3.6.1.8), encoded by pagg:AL522_19405.
- ATP + GTP <-> Guanosine 5'-triphosphate,3'-diphosphate + AMP + 2 H+ in the cytosol. Gtp Diphosphokinase (EC 2.7.6.5), encoded by bprs:CK3_14500 or ccel:CCDG5_0221.
- H2O + Guanosine 5'-triphosphate,3'-diphosphate -> Guanosine 3',5'-bis(diphosphate) + Phosphate + H+ in the cytosol. Guanosine-5'-Triphosphate,3'-Diphosphate Pyrophosphatase (EC 3.6.1.11, 3.6.1.40), encoded by tav:G4V39_10830.
- H2O + Guanosine 3',5'-bis(diphosphate) -> PPi + GDP in the cytosol. Guanosine-3',5'-bis(diphosphate) 3'-pyrophosphohydrolase (EC 3.1.7.2), encoded by ccel:CCDG5_0221.
- XppppX + H2O -> H+ + XMP + XTP in the cytosol. P1,P4-Bis(5'-nucleosyl)-tetraphosphate nucleotidohydrolase (EC 3.6.1.17), encoded by caw:Q783_09290.
- XTP + H2O -> PPi + 2 H+ + XMP in the cytosol. XTP pyrophosphohydrolase (EC 3.6.1.-, 3.6.1.19, 3.6.1.66), encoded by ntr:B0W44_04475 or eha:Ethha_0322.
- GppppG + H2O -> GTP + H+ + GMP in the cytosol. Bis(5'-Nucleosyl)-Tetraphosphatase (Asymmetrical) (EC 3.6.1.17), encoded by caw:Q783_09290.
- H2O + L-Glutamine + PRPP -> PPi + L-Glutamate + H+ + 5-Phosphoribosylamine in the cytosol. Glutamine Ribosylpyrophosphate 5-Phosphate Amidotransferase (EC 2.4.2.14), encoded by rus:RBI_II00080.
- 5-Phosphoribosylamine + ATP + Glycine -> GAR + ADP + Phosphate + H+ in the cytosol. Phosphoribosylglycinamide Synthetase (EC 6.3.4.13), encoded by capr:EQM14_08585.
- ATP + APS -> Sulfate + H+ + AppppA in the cytosol. APS:ATP adenylyltransferase (EC 2.7.7.53), encoded by pfi:PFC_04760.
- AppppA + H2O <-> ATP + AMP + H+ in the cytosol. P1,P4-Bis(5'-Adenosyl)-Tetraphosphate Adenylohydrolase (EC 3.6.1.17, 3.6.1.61), encoded by caw:Q783_09290.
- ATP + ADP -> Phosphate + H+ + AppppA in the cytosol. ADP:ATP adenylyltransferase (EC 2.7.7.53), encoded by pfi:PFC_04760.
- ATP + L-Aspartate + 5'-Phosphoribosyl-4-carboxy-5-aminoimidazole -> ADP + Phosphate + 2 H+ + SAICAR in the cytosol. Phosphoribosylaminoimidazole-Succinocarboxamide Synthetase (EC 6.3.2.6), encoded by cpro:CPRO_23540.
- H2O + AMP -> Phosphate + Adenosine in the cytosol. 5'-Nucleotidase (EC 3.1.3.5), encoded by bana:BARAN1_0251.
- Adenosine + Phosphate <-> Adenine + Ribose 1-phosphate in the cytosol. Purine Nucleoside Phosphorylase (EC 2.4.2.1), encoded by lbw:C3V36_13045.
- Adenine + PRPP -> PPi + AMP + H+ in the cytosol. ADENPRIBOSYLTRAN-RXN (EC 2.4.2.7, 2.4.2.8), encoded by ccel:CCDG5_0696 or ral:Rumal_1168.
- Adenine + deoxyribose-1-phosphate -> Deoxyadenosine + Phosphate in the cytosol. Deoxyadenosine:orthophosphate ribosyltransferase (EC 2.4.2.1), encoded by lbw:C3V36_13045.
- H2O + H+ + Adenine <-> NH3 + HYXN in the cytosol. Adenine aminohydrolase (EC 3.5.4.2), encoded by csci:HDCHBGLK_02493.
- HYXN + PRPP -> IMP + PPi + H+ in the cytosol. Hypoxanthine Phosphoribosyltransferase (EC 2.4.2.8), encoded by ccel:CCDG5_0696 or mpg:Theba_0375.
- HYXN + Ribose 1-phosphate -> Inosine + Phosphate in the cytosol. Inosine:Phosphate Alpha-D-Ribosyltransferase (EC 2.4.2.1, 2.4.2.15), encoded by lbw:C3V36_13045.
- HYXN + deoxyribose-1-phosphate -> Deoxyinosine + Phosphate in the cytosol. Deoxyinosine:orthophosphate ribosyltransferase (EC 2.4.2.1, 2.4.2.4), encoded by lbw:C3V36_13045.
- H2O + NAD + HYXN <-> NADH + H+ + XAN in the cytosol. Hypoxanthine:Nad+ Oxidoreductase (EC 1.17.1.4), encoded by bcl:ABC3743.
- XAN + PRPP -> XMP + PPi + H+ in the cytosol. Xmp:Pyrophosphate Phosphoribosyltransferase (EC 2.4.2.22, 2.4.2.8), encoded by ccel:CCDG5_0696 or rob:CK5_20980 or mpg:Theba_0375.
- XAN + Ribose 1-phosphate -> Xanthosine + Phosphate in the cytosol. Xanthosine:Orthophosphate Ribosyltransferase (EC 2.4.2.-, 2.4.2.1), encoded by lbw:C3V36_13045.
- H2O + NAD + XAN <-> NADH + H+ + Urate in the cytosol. Xanthine Dehydrogenase (EC 1.1.1.204, 1.17.1.4), encoded by bcl:ABC3743.
- Urate + NADH + O2 + H+ -> 5-Hydroxyisourate + H2O + NAD in the cytosol. Urate,Nadh:Oxygen Oxidoreductase (5-Hydroxyisourate Forming) (EC 1.14.13.113), encoded by kgy:EHF36_08190.
- Guanine + Ribose 1-phosphate -> Guanosine + Phosphate in the cytosol. Purine Nucleoside Phosphorylase (EC 2.4.2.1, 2.4.2.15), encoded by lbw:C3V36_13045.
- Allantoate + H2O + 2 H+ <-> Ureidoglycine + CO2 + NH3 in the cytosol. Allantoate deiminase (EC 3.5.3.9), encoded by cbut:ATN24_19520 or izh:FEM41_23450.
- ATP + AMP + H+ <-> 2 ADP in the cytosol. Adenylokinase (EC 2.7.4.3), encoded by ccel:CCDG5_0202.

Genes: ock:EXM22_17505, ter:Tery_3412, mlg:CWB41_11695, rhz:RHPLAN_22740, cfus:CYFUS_009716, aba:Acid345_2395, lbo:LBWT_16550, ppsc:EHS13_18000, len:LEP3755_10520, arp:NIES39_E02730, ter:Tery_3999, hhg:XM38_019390, sok:D0B54_20820, teh:GKE56_07695, fer:FNB15_06110, bof:FQV39_14950, ccel:CCDG5_0696, mpg:Theba_0375, ral:Rumal_1168, rob:CK5_20980, brk:CWS35_01960, lpv:HYN51_03805, tfu:Tfu_0420, pmob:HG718_01310, rpb:RPB_1042, rpc:RPC_4017, nio:NITINOP_1277, cad:Curi_c25190, eha:Ethha_0229, thas:C6Y53_03775, rbp:B6259_00435, arf:AR1Y2_1817, pagg:AL522_19405, gms:SOIL9_02260, aaxa:NCTC10138_00241, rub:GBA63_18945, saf:SULAZ_1426, hau:Haur_3281, dsy:DSY0154, thi:THI_1352, dsy:DSY3289, capr:EQM14_07515, fpla:A4U99_07100, rch:RUM_02120, ncl:C5F47_08225, niy:FQ775_07940, lbw:C3V36_13045, ccel:CCDG5_1883, cpro:CPRO_20800, ntr:B0W44_04475, eha:Ethha_0322, rus:RBI_I02057, mla:Mlab_0185, ccel:CCDG5_0105, bana:BARAN1_0251, capr:EQM14_08585, rus:RBI_II00079, clt:CM240_2724, hsd:SD1D_0979, ccoh:SAMEA4530647_0482, say:TPY_0915, ccel:CCDG5_0037, bprs:CK3_14500, ccel:CCDG5_0221, tav:G4V39_10830, caw:Q783_09290, rus:RBI_II00080, fpra:CG447_03725, pfi:PFC_04760, csci:HDCHBGLK_02493, kgy:EHF36_08190, cpro:CPRO_23540, cthm:CFE_1118, aac:Aaci_0066, ruk:A4V00_16815, rum:CK1_00690, cbut:ATN24_19520, izh:FEM41_23450, ral:Rumal_1739, bcl:ABC3743, ccel:CCDG5_0202